7-cyano-7-deazaguanine biosynthesis in Aeromonas diversa CDC 2478-85

Class: Purine metabolism. Proteins placed by automatic annotation (unreviewed entries).

Member: 6-carboxytetrahydropterin synthase (EC 4.1.2.50). Genes: G114_15998 (N9TXU5)
  7,8-dihydroneopterin 3'-triphosphate + H2O = 6-carboxy-5,6,7,8-tetrahydropterin + triphosphate + acetaldehyde + 2 H(+) [RHEA:27966]
Member: 7-carboxy-7-deazaguanine synthase (EC 4.3.99.3). Genes: queE (G114_12973, N9V840)
  6-carboxy-5,6,7,8-tetrahydropterin + H(+) = 7-carboxy-7-carbaguanine + NH4(+) [RHEA:27974]
Member: 7-cyano-7-deazaguanine synthase (EC 6.3.4.20). Genes: queC (G114_12978, N9VIJ5)
  7-carboxy-7-carbaguanine + NH4(+) + 2 ATP = 7-cyano-7-carbaguanine + 2 AMP + 2 diphosphate + 2 H(+) [RHEA:27982]
